Lipoprotein biosynthesis (N-acyl transfer) in Enterobacter genomosp. O

Class: Protein modification. Proteins placed by automatic annotation (unreviewed entries).

Member: apolipoprotein N-acyltransferase (EC 2.3.1.269). Genes: lnt (AWI28_13460, A0A0X4ETL9)
  N-terminal S-1,2-diacyl-sn-glyceryl-L-cysteinyl-[lipoprotein] + a glycerophospholipid = N-acyl-S-1,2-diacyl-sn-glyceryl-L-cysteinyl-[lipoprotein] + a 2-acyl-sn-glycero-3-phospholipid + H(+) [RHEA:48228]
